Pyrroloquinoline quinone biosynthesis in Kitasatospora xanthocidica

Class: Cofactor biosynthesis. Proteins placed by automatic annotation (unreviewed entries).

Member: pyrroloquinoline-quinone synthase (EC 1.3.3.11). Genes: pqqC (DR950_08900, A0A372ZQ76)
  6-(2-amino-2-carboxyethyl)-7,8-dioxo-1,2,3,4,7,8-hexahydroquinoline-2,4-dicarboxylate + 3 O2 = pyrroloquinoline quinone + 2 H2O2 + 2 H2O + H(+) [RHEA:10692]
Member: PqqA peptide cyclase (EC 1.21.98.4). Genes: pqqE (DR950_08890, A0A372ZPR2)
  [PQQ precursor protein] + S-adenosyl-L-methionine = E-Y cross-linked-[PQQ precursor protein] + 5'-deoxyadenosine + L-methionine + H(+) [RHEA:56836]
Other members. Genes: pqqD (DR950_08895, A0A372ZR53)
